MAP7D3
Organism: Homo sapiens
Evidence: text mining, prediction, high-throughput screens or automatic expansion of pathway diagrams; not curated as such by hand
Identifier: Q8IWC1
Protein name: MAP7 domain-containing protein 3

Text-mined or predicted regulation:
- Transcription factors without a cited paper, each regulates transcription of MAP7D3: CTCF, EGR1, ESR1, GATA3, PRDM14, STAT1 [PAZAR, DoRothEA confidence D]